# Chromatin organisation > DNA methylation > RNA-directed DNA methylation (RdDM) pathway > de novo DNA methylase (DRM)

Organism: Oryza sativa ssp. indica
Source: MapMan bin assignment (PLAZA 5.0)

Genes assigned to this bin (1):
- OsR498G0305105900.01

Identifier: 12.5.1.11
Parent bin: Chromatin organisation > DNA methylation > RNA-directed DNA methylation (RdDM) pathway
